A KEGG organism pathway
Organism: Purpureocillium takamizusanense (Eukaryotes > Fungi > Ascomycetes > Sordariomycetes)
The steps and any description are KEGG's general ones. This genome's genes are matched to them by orthology.

Reactions:
  Cyanamide => Urea. Urea <=> Cyanamide + H2O (R00778, EC 4.2.1.69). Catalysed by cyanamide hydratase: JDV02_004158.
  Urea => CO2. Urea + H2O <=> CO2 + 2 Ammonia (R00131, EC 3.5.1.5). Catalysed by urease: URE1 (JDV02_009197).
  Urea => Urea-1-carboxylate. ATP + Urea + HCO3- <=> ADP + Orthophosphate + Urea-1-carboxylate (R00774, EC 6.3.4.6). Catalysed by urea/guanidine carboxylase: JDV02_004007, JDV02_004980; urea carboxylase / allophanate hydrolase: JDV02_003952.
  Urea-1-carboxylate => CO2. Urea-1-carboxylate + H2O <=> 2 CO2 + 2 Ammonia (R00005, EC 3.5.1.54). Catalysed by urea carboxylase / allophanate hydrolase: JDV02_003952.
  Urea => HCO3-. Urea + 2 H2O <=> HCO3- + 2 Ammonia (R13420, EC 3.5.1.5). Catalysed by urease: URE1.
  ATP + Guanidine + HCO3- <=> ADP + Orthophosphate + Carboxyguanidine (R13626, EC 6.3.4.26). Catalysed by urea/guanidine carboxylase: JDV02_004007, JDV02_004980.

Name of this pathway: Atrazine degradation - Purpureocillium takamizusanense
KEGG pathway ptkz00791
Class: Metabolism > Xenobiotics biodegradation and metabolism
